Organism: Gossypium anomalum. Proteins placed by automatic annotation (unreviewed entries).

Other members. Genes: CXB51_036022 (A0A8J6CKP4)

Pathway: flavonoid biosynthesis (secondary metabolite biosynthesis) in Gossypium anomalum.
